# Cell cycle organisation > mitosis and meiosis > meiotic recombination > DNA strand exchange > HOP2-MND1 presynaptic filament stabilization complex > component MND1

Organism: Ceratophyllum demersum
Source: MapMan bin assignment (PLAZA 5.0)

Genes assigned to this bin (1):
- CDE05G0869

Identifier: 13.3.5.4.5.1
Parent bin: Cell cycle organisation > mitosis and meiosis > meiotic recombination > DNA strand exchange > HOP2-MND1 presynaptic filament stabilization complex
